Organism: Yersinia thracica. Proteins placed by automatic annotation (unreviewed entries).

Sub-pathway: dimethylallyl diphosphate from (2E)-4-hydroxy-3-methylbutenyl diphosphate
Step 1 of 1: 4-hydroxy-3-methylbut-2-enyl diphosphate reductase (EC 1.17.7.4). Genes: ispH (ERS008472_01734, A0A0T9PB68)
  isopentenyl diphosphate + 2 oxidized [2Fe-2S]-[ferredoxin] + H2O = (2E)-4-hydroxy-3-methylbut-2-enyl diphosphate + 2 reduced [2Fe-2S]-[ferredoxin] + 2 H(+) [RHEA:24488]
  dimethylallyl diphosphate + 2 oxidized [2Fe-2S]-[ferredoxin] + H2O = (2E)-4-hydroxy-3-methylbut-2-enyl diphosphate + 2 reduced [2Fe-2S]-[ferredoxin] + 2 H(+) [RHEA:24825]

Pathway: dimethylallyl diphosphate biosynthesis (isoprenoid biosynthesis) in Yersinia thracica.
